Taurine biosynthesis in Erythrocercus mccallii

Class: Organosulfur biosynthesis. Proteins placed by automatic annotation (unreviewed entries).

Sub-pathway: hypotaurine from L-cysteine
Step 1 of 2: cysteine dioxygenase (EC 1.13.11.20). Genes: Cdo1 (ERYMCC_R12648, A0A7K5PM41)
  L-cysteine + O2 = 3-sulfino-L-alanine + H(+) [RHEA:20441]
